Organism: Hordeum vulgare
Source: MapMan bin assignment (PLAZA 5.0)

Genes assigned to this bin (4):
Horvu_MOREX_2H01G172200, Horvu_MOREX_7H01G665700, Horvu_MOREX_6H01G407400, Horvu_MOREX_6H01G201900

MapMan bin: Secondary metabolism > phenolics > p-coumaroyl-CoA biosynthesis > p-coumarate:CoA ligase (4CL)
Identifier: 9.2.1.3
Parent bin: Secondary metabolism > phenolics > p-coumaroyl-CoA biosynthesis
